Amino acids and related molecules in Sphingopyxis macrogoltabida 203
Subsystem of EMBL GEMs Sphingopyxis macrogoltabida 203, a genome-scale metabolic model of Sphingopyxis macrogoltabida 203. It holds 13 reactions and 9 genes.
The model file names no subsystems; reactions are grouped by the subsystem or pathway that their identifiers have in BiGG, VMH, KEGG or MetaCyc, so a group may be only a fragment of its pathway.

1. Tetrahydrodipicolinate acetyltransferase, EC 2.3.1.-, 2.3.1.89
   Acetyl-CoA + H2O + 2,3,4,5-Tetrahydrodipicolinate → Coenzyme A + N Acetyl L 2 amino 6 oxopimelate  (cytosol)

2. Acetyl L L diaminopimelate aminotransferase
   L-Glutamate + N Acetyl L 2 amino 6 oxopimelate → 2-Oxoglutarate + N6 Acetyl LL 2 6 diaminopimelate  (cytosol)
   Genes: WP_054732992.1

3. N6 acetyl LL 2 6 diaminoheptanedioate amidohydrolase
   H2O + N6 Acetyl LL 2 6 diaminopimelate ⇌ LL-2,6-Diaminoheptanedioate + Acetate  (cytosol)
   Genes: WP_054727525.1

4. Arginase, EC 3.5.3.1
   L-Arginine + H2O → Urea + L Ornithine  (cytosol)
   Genes: WP_054724725.1

5. Ornithine carbamoyltransferase, EC 2.1.3.3
   Carbamoyl phosphate + L Ornithine ⇌ L-Citrulline + H+ + Phosphate  (cytosol)
   Genes: WP_054727397.1

6. Dihydroxy acid dehydratase  2 3 dihydroxy 3 methylpentanoate
   (R)-2,3-Dihydroxy-3-methylpentanoate → H2O + R 2 Oxo 3 methylpentanoate  (cytosol)

7. Isoleucine dehydrogenase, EC 1.4.1.20, 1.4.1.9
   H2O + L-Isoleucine + Nicotinamide adenine dinucleotide ⇌ H+ + Nicotinamide adenine dinucleotide - reduced + Ammonium + R 2 Oxo 3 methylpentanoate  (cytosol)
   Genes: WP_054728780.1

8. Gamma glutamyltransferase, EC 3.4.19, 3.4.19.13
   Reduced glutathione + H2O ⇌ Cys-Gly + L-Glutamate  (extracellular space)
   Genes: WP_054727762.1

9. Histidinol phosphate transaminase, EC 2.6.1.9
   L-Glutamate + 3-(Imidazol-4-yl)-2-oxopropyl phosphate → 2-Oxoglutarate + H+ + L-Histidinol phosphate  (cytosol)
   Genes: WP_054732048.1

10. Imidazolonepropionase, EC 3.5.2, 3.5.2.7
   H2O + 4-Imidazolone-5-propanoate → N-Formimidoyl-L-glutamate  (cytosol)
   Genes: WP_082396135.1

11. Phosphoribosyl AMP cyclohydrolase, EC 3.5.4.19
   H+ + H2O + 1-(5-Phosphoribosyl)-AMP → 1-(5-Phosphoribosyl)-5-[(5-phosphoribosylamino)methylideneamino]imidazole-4-carboxamide  (cytosol)
   Genes: WP_054727021.1

12. 5 deoxyribos 5 ylhomocysteinase, EC 4.4.1.21
   H2O + S-Ribosyl-L-homocysteine → L-Homocysteine + D-Ribose  (cytosol)

13. O succinylhomoserine lyase  methanethiol, EC 4.2.99.9
   O-Succinyl-L-homoserine + Methanethiol → H+ + L-Methionine + Succinate  (cytosol)